Pathway: Folate biosynthesis - Tetragenococcus halophilus NBRC 12172
KEGG pathway thl00790
Organism: Tetragenococcus halophilus NBRC 12172 (Prokaryotes > Bacteria > Bacilli > Tetragenococcus)
The steps and any description are KEGG's general ones. This genome's genes are matched to them by orthology.
Class: Metabolism > Metabolism of cofactors and vitamins

[Reactions]
Dihydropteroate => Dihydrofolate. ATP + Dihydropteroate + L-Glutamate <=> ADP + Orthophosphate + Dihydrofolate (R02237, EC 6.3.2.12, 6.3.2.17). Catalysed by dihydrofolate synthase / folylpolyglutamate synthase: folC (TEH_09690).
Dihydrofolate <=> Tetrahydrofolate. Tetrahydrofolate + NAD+ <=> Dihydrofolate + NADH + H+ (R00936, EC 1.5.1.3). Catalysed by dihydrofolate reductase: folA (TEH_15920).
Dihydrofolate <=> Tetrahydrofolate. Tetrahydrofolate + NADP+ <=> Dihydrofolate + NADPH + H+ (R00939, EC 1.5.1.3). Catalysed by dihydrofolate reductase: folA.
(8S)-3',8-Cyclo-7,8-dihydroguanosine 5'-triphosphate => Precursor Z. (8S)-3',8-Cyclo-7,8-dihydroguanosine 5'-triphosphate + H2O <=> Precursor Z + Diphosphate (R11372, EC 4.6.1.17). Catalysed by cyclic pyranopterin monophosphate synthase: moaC (TEH_01160).
Adenylated molybdopterin => Molybdoenzyme molybdenum cofactor. Adenylated molybdopterin + Molybdate <=> Molybdoenzyme molybdenum cofactor + AMP + H2O (R09735, EC 2.10.1.1). Catalysed by molybdopterin molybdotransferase: moeA (TEH_01400).
Dihydrofolate <=> Folate. Dihydrofolate + NAD+ <=> Folate + NADH + H+ (R02235, EC 1.5.1.3). Catalysed by dihydrofolate reductase: folA.
Folate => Tetrahydrofolate. Tetrahydrofolate + 2 NAD+ <=> Folate + 2 NADH + 2 H+ (R00937, EC 1.5.1.3). Catalysed by dihydrofolate reductase: folA.
Tetrahydrofolate <=> THF-L-glutamate. ATP + Tetrahydrofolate + L-Glutamate <=> ADP + Orthophosphate + THF-L-glutamate (R00942, EC 6.3.2.17). Catalysed by dihydrofolate synthase / folylpolyglutamate synthase: folC.
Folate => Tetrahydrofolate. Tetrahydrofolate + 2 NADP+ <=> Folate + 2 NADPH + 2 H+ (R00940, EC 1.5.1.3). Catalysed by dihydrofolate reductase: folA.
Dihydrofolate <=> Folate. Dihydrofolate + NADP+ <=> Folate + NADPH + H+ (R02236, EC 1.5.1.3). Catalysed by dihydrofolate reductase: folA.
7,8-Dihydrobiopterin => Tetrahydrobiopterin. Tetrahydrobiopterin + NADP+ <=> 7,8-Dihydrobiopterin + NADPH + H+ (R11765, EC 1.5.1.3). Catalysed by dihydrofolate reductase: folA.
Molybdoenzyme molybdenum cofactor => Cytidylyl molybdenum cofactor. Molybdoenzyme molybdenum cofactor + CTP <=> Cytidylyl molybdenum cofactor + Diphosphate (R11582, EC 2.7.7.76). Catalysed by molybdenum cofactor cytidylyltransferase: TEH_06390.
THF-polyglutamate <=> THF-polyglutamate. ATP + THF-polyglutamate(n) + L-Glutamate <=> ADP + Orthophosphate + THF-polyglutamate(n+1) (R04241, EC 6.3.2.17). Catalysed by dihydrofolate synthase / folylpolyglutamate synthase: folC.
